Alpha-ribazole biosynthesis in Photobacterium marinum

Class: Nucleoside biosynthesis. Proteins placed by automatic annotation (unreviewed entries).

Sub-pathway: alpha-ribazole from 5,6-dimethylbenzimidazole
Step 1 of 2: nicotinate-nucleotide--dimethylbenzimidazole phosphoribosyltransferase (EC 2.4.2.21). Genes: cobT (C942_02082, L8JBP1)
  5,6-dimethylbenzimidazole + nicotinate beta-D-ribonucleotide = alpha-ribazole 5'-phosphate + nicotinate + H(+) [RHEA:11196]
